Minicystis-rosea (paromita98/RECONSTRUCTION-OF-GENOME-SCALE-METABOLIC-MODEL): phosphatidylinositol biosynthesis I (bacteria)
Organism: Minicystis rosea
4 reactions and 2 genes.

1. 1D-myo-inositol-3-phosphate lyase (isomerizing), EC 5.5.1.4
   D-glucose-6-phosphate <=> Inositol 3-phosphate  (cytosol)
   Genes: NZ_CP016211_1_11679143_11680312 or NZ_CP016211_1_931383_930208

2. 1D-myo-inositol-3-phosphate lyase (isomerizing), EC 5.5.1.4
   6-O-phosphonato-alpha-D-glucopyranose <=> Inositol 3-phosphate  (cytosol)
   Genes: NZ_CP016211_1_11679143_11680312 or NZ_CP016211_1_931383_930208

3. 1D-myo-inositol-3-phosphate lyase (isomerizing), EC 5.5.1.4
   beta-D-Glucose 6-phosphate <=> Inositol 3-phosphate  (cytosol)
   Genes: NZ_CP016211_1_11679143_11680312 or NZ_CP016211_1_931383_930208

4. myo-Inositol Synthesis, EC 5.5.1.4
   H2O + D-glucose-6-phosphate => Phosphate + L-Inositol  (cytosol)
   Genes: NZ_CP016211_1_11679143_11680312 or NZ_CP016211_1_931383_930208